adenine and adenosine salvage I

Organism: Streptococcus pneumoniae TIGR4
Source: SPNE170187Cyc 17.0 (computationally predicted pathway/genome database)

Identifier: P121-PWY
Synonyms: purine salvage; salvage pathway of adenosine nucleosides; adenosine nucleosides salvage I
Pathway class: Adenine and Adenosine Salvage
Linked pathways: AMP -> adenosine nucleotides de novo biosynthesis
Evidence: computational

Reaction steps:
1. adenosine + phosphate <=> adenine + α-D-ribose-1-phosphate (EC 2.4.2.1; ADENPHOSPHOR-RXN)
   enzyme: purine nucleoside phosphorylase, encoded by deoD (SP_0835), SP_0831; located in cytoplasm
2. adenine + 5-phospho-α-D-ribose 1-diphosphate => AMP + diphosphate (EC 2.4.2.7; ADENPRIBOSYLTRAN-RXN)
   enzyme: adenine phosphoribosyltransferase, encoded by SP_1577; located in cytoplasm

Genes (3): deoD, SP_0831, SP_1577
